Organism: Picea abies

Inferred computationally, by protein orthology, from the curated rice pathway; names of forms and residue numbers follow that pathway's proteins.

Steps:

1. (+)-abscisic acid 8'-hydroxylase
Reaction: ABA + NADPH + H+ + O2 -> 8'-hydroxyabscisate + NADP+ + H2O
Location: cytosol
Catalyst: Homologues of cytochrome P450 (LOC_OS02G47470.1), (+)-abscisic acid 8'-hydroxylase activity (EC 1.14.14.137)
Where:
  ABA = (+)-abscisate
  Homologues of cytochrome P450 (LOC_OS02G47470.1) = any of MA_295001g0010, MA_76618g0010, MA_202815g0010

Genes (3): MA_202815g0010, MA_295001g0010, MA_76618g0010

These steps make up the pathway: Phaseic acid biosynthesis
Plant Reactome R-PAB-1119609; GO: phaseic acid biosynthetic process (GO:0010379)

Part of: Secondary metabolism